A KEGG organism pathway
Organism: Pectobacterium actinidiae (Prokaryotes > Bacteria > Enterobacteria > Pectobacterium)
Projected from a reference pathway through KEGG orthologs, so not all of it need apply to this organism.

Reaction sequence 1:
Step 1: Acetyl-CoA <=> Acetyl phosphate. Acetyl-CoA + Orthophosphate <=> CoA + Acetyl phosphate (R00230, EC 2.3.1.8). Catalysed by phosphate acetyltransferase: pta (M9782_16520), pta (M9782_19230).
Step 2: Acetyl phosphate <=> Acetate. ATP + Acetate <=> ADP + Acetyl phosphate (R00315, EC 2.7.2.1). Catalysed by acetate kinase: ackA (M9782_16515).

Reaction sequence 2 (genes listed for only part of it):
Step 1: Acetyl-CoA => Pyruvate. 2 Reduced ferredoxin + Acetyl-CoA + CO2 + 2 H+ <=> 2 Oxidized ferredoxin + Pyruvate + CoA (R01196, EC 1.2.7.1). Catalysed by pyruvate-ferredoxin/flavodoxin oxidoreductase: nifJ (M9782_06140). Alternatively: Pyruvate + CoA + Oxidized flavodoxin <=> Acetyl-CoA + CO2 + Reduced flavodoxin (R10866, EC 1.2.8.1). Catalysed by pyruvate-ferredoxin/flavodoxin oxidoreductase: nifJ.
Step 2: Pyruvate => Phosphoenolpyruvate. ATP + Pyruvate + H2O <=> AMP + Phosphoenolpyruvate + Orthophosphate (R00199, EC 2.7.9.2). Catalysed by pyruvate, water dikinase: ppsA (M9782_14850).
Step 3: Phosphoenolpyruvate => Oxaloacetate. Orthophosphate + Oxaloacetate <=> H2O + Phosphoenolpyruvate + CO2 (R00345, EC 4.1.1.31). Catalysed by phosphoenolpyruvate carboxylase: ppc (M9782_03135).
Step 4: Oxaloacetate => (S)-Malate. (S)-Malate + NAD+ <=> Oxaloacetate + NADH + H+ (R00342, EC 1.1.1.37). Catalysed by malate dehydrogenase: mdh (M9782_05350).
Step 5: (S)-Malate <=> Fumarate. (S)-Malate <=> Fumarate + H2O (R01082, EC 4.2.1.2). Catalysed by fumarate hydratase, class I: fumA (M9782_06565); fumarate hydratase, class II: fumC (M9782_12750).
Step 6: Fumarate <=> Succinate. Quinone + Succinate <=> Hydroquinone + Fumarate (R02164, EC 1.3.5.1). Catalysed by succinate dehydrogenase flavoprotein subunit: sdhA (M9782_08765); succinate dehydrogenase iron-sulfur subunit: M9782_08770; succinate dehydrogenase cytochrome b subunit: sdhC (M9782_08755); succinate dehydrogenase membrane anchor subunit: sdhD (M9782_08760); succinate dehydrogenase flavoprotein subunit: frdA (M9782_21110); succinate dehydrogenase iron-sulfur subunit: M9782_21115; succinate dehydrogenase subunit C: frdC (M9782_21120); succinate dehydrogenase subunit D: frdD (M9782_21125).
Step 7: Succinate => Succinyl-CoA. ATP + Succinate + CoA <=> ADP + Orthophosphate + Succinyl-CoA (R00405, EC 6.2.1.5). Catalysed by succinyl-CoA synthetase alpha subunit: sucD (M9782_08790); succinyl-CoA synthetase beta subunit: sucC (M9782_08785).
Step 8: Succinyl-CoA => 2-Oxoglutarate. Reaction R01197. No gene is listed for this step.
Step 9: 2-Oxoglutarate => Isocitrate. Isocitrate + NADP+ <=> 2-Oxoglutarate + CO2 + NADPH + H+ (R00267, EC 1.1.1.42). Catalysed by isocitrate dehydrogenase: icd (M9782_11880).
Step 10: Isocitrate => cis-Aconitate. Isocitrate <=> cis-Aconitate + H2O (R01900, EC 4.2.1.3). Catalysed by aconitate hydratase: acnA (M9782_14375); aconitate hydratase 2 / 2-methylisocitrate dehydratase: acnB (M9782_20120).
Step 11: cis-Aconitate => Citrate. Citrate <=> cis-Aconitate + H2O (R01325, EC 4.2.1.3). Catalysed by aconitate hydratase: acnA; aconitate hydratase 2 / 2-methylisocitrate dehydratase: acnB.
Step 12: Citrate => (3S)-Citryl-CoA. Reaction R01322. No gene is listed for this step.
Step 13: (3S)-Citryl-CoA => Oxaloacetate + Acetyl-CoA. Reaction R00354. No gene is listed for this step.

Further reactions:
Acetyl-CoA => Malonyl-CoA. ATP + Acetyl-CoA + HCO3- <=> ADP + Orthophosphate + Malonyl-CoA (R00742, EC 6.4.1.2). Catalysed by acetyl-CoA carboxylase, biotin carboxylase subunit: accC (M9782_03570); acetyl-CoA carboxylase carboxyl transferase subunit alpha: accA (M9782_07365); acetyl-CoA carboxylase carboxyl transferase subunit beta: accD (M9782_16600); acetyl-CoA carboxylase biotin carboxyl carrier protein: accB (M9782_03575).
Acetoacetyl-CoA => Acetyl-CoA. 2 Acetyl-CoA <=> CoA + Acetoacetyl-CoA (R00238, EC 2.3.1.9). Catalysed by acetyl-CoA C-acetyltransferase: M9782_08360.
CO2 => Formate. CO2 + Hydrogen <=> Formate (R12754, EC 1.17.98.5). Catalysed by formate dehydrogenase (hydrogenase) / hydrogen-dependent carbon dioxide reductase: fdhF (M9782_09440).
10-Formyltetrahydrofolate => 5,10-Methenyltetrahydrofolate. 5,10-Methenyltetrahydrofolate + H2O <=> 10-Formyltetrahydrofolate + H+ (R01655, EC 3.5.4.9). Catalysed by methylenetetrahydrofolate dehydrogenase (NADP+) / methenyltetrahydrofolate cyclohydrolase: folD (M9782_17090).
5,10-Methenyltetrahydrofolate => 5,10-Methylenetetrahydrofolate. 5,10-Methylenetetrahydrofolate + NADP+ <=> 5,10-Methenyltetrahydrofolate + NADPH (R01220, EC 1.5.1.5). Catalysed by methylenetetrahydrofolate dehydrogenase (NADP+) / methenyltetrahydrofolate cyclohydrolase: folD.
5,10-Methylenetetrahydrofolate => 5-Methyltetrahydrofolate. 5-Methyltetrahydrofolate + NAD+ <=> 5,10-Methylenetetrahydrofolate + NADH + H+ (R07168, EC 1.5.1.54). Catalysed by methylenetetrahydrofolate reductase (NADH): metF (M9782_00970).
Acetate => Acetyl-CoA. ATP + Acetate + CoA <=> AMP + Diphosphate + Acetyl-CoA (R00235, EC 6.2.1.1). Catalysed by acetyl-CoA synthetase: acs (M9782_06075).

Name of this pathway: Carbon fixation pathways in prokaryotes - Pectobacterium actinidiae
KEGG pathway pacb00720
Class: Metabolism > Energy metabolism

Carbon fixation is an important pathway for autotrophs living in various environments. Plants and cyanobacteria fix CO2 as organic compounds using solar energy mainly by the reductive pentose phosphate cycle (also called Calvin cycle, Calvin-Benson cycle, or Calvin-Benson-Bassham cycle). There are, at least, five additional carbon fixation pathways known to exist in autotrophic bacteria and archaea, which differ in reducing compounds, energy source, and oxygen sensitivity of enzymes. (i) The reductive citric acid cycle (Arnon-Buchanan cycle) is found in microaerophiles and anaerobes, such as green sulfur bacteria. In one complete turn of this cycle, four molecules of CO2 are fixed by the enzymes that are sensitive to oxygen, resulting in the production of one molecule of oxaloacetate, which is itself an intermediate of the cycle. (ii) The reductive acetyl-CoA pathway (Wood-Ljungdahl pathway) is found in strictly anaerobic bacteria and archaea (Proteobacteria, Planctomycetes, Spirochaetes, and Euryarchaeota), some of which are methane-forming. A bifunctional enzyme, carbon monoxide dehydrogenase/acetyl-CoA synthase, catalyzes the reactions from CO2 to CO and from CO2 to a methyl group, and then to generate acetyl-CoA. (iii) The 3-hydroxypropionate bicycle is found in some green non-sulphur bacteria of the family Chloroflexaceae. In one complete turn of this bicycle, three molecules of bicarbonate are converted into one molecule of pyruvate. In addition, this bicycle provides the secondary benefit of useful intermediates for biosynthesis: acetyl-CoA, glyoxylate, and succinyl-CoA. (iv) The hydroxypropionate-hydroxybutyrate cycle is found in aerobic Crenarchaeota, Acidianus, Metallosphaera, and Sulfolobales. Some of the intermediates and the carboxylation reactions are the same as in the 3-hydroxypropionate bicycle. One complete turn of this cycle generates two molecules of acetyl-CoA, one of which is reutilized in the the cycle and the other is removed for cell material biosynthesis. (v) The dicarboxylate-hydroxybutyrate cycle was named after its intermediates: succinate (a kind of dicarboxylate) and hydroxybutyrate. This cycle has been found only in Ignicoccus hospitals, a strictly anaerobic hyperthermophilic archaea. Recent genome study suggests that this cycle may exist in Desulfurococcales (to which Ignicoccus belongs) and Thermoproteales (a taxon close to the origin of archaea). The first half of the cycle, from acetyl-CoA to succinate-CoA, corresponds to the reductive citric acid cycle and the latter half of the cycle, from succinate-CoA to two molecules of acetyl-CoA, corresponds to the hydroxypropionate-hydroxybutyrate cycle.

Modules complete in this genome:
Phosphate acetyltransferase-acetate kinase pathway, acetyl-CoA => acetate (M00579)
